One subsystem of Path2Models BMID000000142117, a genome-scale metabolic model of Plasmodium cynomolgi strain B: 3 reactions and 6 genes.
The model assigns no subsystems; reactions are grouped by the KEGG pathway of their KEGG reaction, so a group may be only a fragment of its pathway. Arrows are two-way because the pipeline did not curate directions.

- UDP + MNXM9315 <-> UDP-N-acetyl-alpha-D-glucosamine(2-) + a 1-phosphatidyl-1D-myo-inositol in the intracellular. R05916_c (EC 2.4.1.198), encoded by PCYB_113860 or PCYB_074250 or PCYB_071880 or PCYB_062670. KEGG R05916.
- Dolichyl phosphate + MNXM9293 <-> Dolichyl phosphate D-mannose + MNXM9282 in the intracellular. R05919_c, encoded by PCYB_131960. KEGG R05919.
- Dolichyl phosphate D-mannose + MNXM9301 <-> MNXM7903 + Dolichyl phosphate in the intracellular. R05922_c (EC 2.4.1.-), encoded by PCYB_122200. KEGG R05922.

Genes: PCYB_113860, PCYB_074250, PCYB_071880, PCYB_062670, PCYB_131960, PCYB_122200

Subsystem: Glycosylphosphatidylinositol(GPI)-anchor biosynthesis